MapMan bin: Secondary metabolism > terpenoids > carotenoid biosynthesis > xanthophylls > neoxanthin synthase (ABA4)
Species: Oryza sativa ssp. indica
Database: MapMan bin assignment (PLAZA 5.0)
Identifier: 9.1.6.2.4
Parent bin: Secondary metabolism > terpenoids > carotenoid biosynthesis > xanthophylls

Genes assigned to this bin (1):
- OsR498G0100094800.01
